2763061.3 (emmamglass/ProbioticsAndWomensHealth): Vitamin B6 metabolism
Organism: Roseburia lenta
7 reactions and 4 genes.
The model file names no subsystems; reactions are grouped by the subsystem or pathway that their identifiers have in BiGG, VMH, KEGG or MetaCyc, so a group may be only a fragment of its pathway.
Identifiers like rix:RO1_15390 are KEGG genes, often of other species, which seem to stand in for this genome's matching genes.

reaction | equation | compartment | EC | gene rule | PMID
rxn03446_c: O-Phospho-4-hydroxy-L-threonine phospho-lyase (adding water) | 4-(Phosphonooxy)-threonine + H2O -> 4-Hydroxy-L-threonine + Phosphate | cytosol | 4.2.3.1 | rix:RO1_15390 | -
rxn38693_c: 1.4.3.5 (Plastidal) | Pyridoxine phosphate + O2 -> Pyridoxal phosphate + H2O2 | cytosol | 1.4.3.5 | metz:METMT2_0748 | -
rxn31960_c: 1.4.3.5 (Plastidal) | Pyridoxamine phosphate + H2O + O2 -> NH3 + Pyridoxal phosphate + H2O2 | cytosol | 1.4.3.5 | metz:METMT2_0748 | -
rxn01252_c: Pyridoxine:oxygen oxidoreductase (deaminating) | Pyridoxol + O2 -> Pyridoxal + H2O2 | cytosol | 1.1.3.12, 1.4.3.5 | metz:METMT2_0748 | -
rxn38275_c: PYRIDOXINE-4-DEHYDROGENASE-RXN | NADP + Pyridoxol <-> NADPH + H+ + Pyridoxal | cytosol | 1.1.1.65 | rpc:RPC_0451 | -
rxn01251_c: Pyridoxamine:oxygen oxidoreductase (deaminating) | PM + H2O + O2 -> NH3 + H2O2 + Pyridoxal | cytosol | 1.4.3.5 | metz:METMT2_0748 | -
rxn03445_c: O-Phospho-4-hydroxy-L-threonine:2-oxoglutarate aminotransferase | 4-(Phosphonooxy)-threonine + 2-Oxoglutarate <-> 2-Oxo-3-hydroxy-4-phosphobutanoate + L-Glutamate | cytosol | 2.6.1.52 | rim:ROI_13140 | -

Genes: rix:RO1_15390, metz:METMT2_0748, rim:ROI_13140, rpc:RPC_0451